A KEGG organism pathway
Organism: Paralichthys olivaceus (Japanese flounder) (Eukaryotes > Animals > Fishes > other Teleostei)
Projected from a reference pathway through KEGG orthologs, so not all of it need apply to this organism.

Reactions
* Ammonia => Carbamoyl phosphate. 2 ATP + Ammonia + CO2 + H2O <=> 2 ADP + Orthophosphate + Carbamoyl phosphate (R00149, EC 6.3.4.16). Catalysed by carbamoyl-phosphate synthase (ammonia): cps1 (109631134).
* Ammonia => L-Glutamine. ATP + L-Glutamate + Ammonia <=> ADP + Orthophosphate + L-Glutamine (R00253, EC 6.3.1.2). Catalysed by glutamine synthetase: glulb (109625787), glula (109640162), 109640319.
* L-Glutamate <=> Ammonia. L-Glutamate + NAD+ + H2O <=> 2-Oxoglutarate + Ammonia + NADH + H+ (R00243, EC 1.4.1.3). Catalysed by glutamate dehydrogenase (NAD(P)+): glud1b (109626909), glud1a (109645024).
* L-Glutamate <=> Ammonia. L-Glutamate + NADP+ + H2O <=> 2-Oxoglutarate + Ammonia + NADPH + H+ (R00248, EC 1.4.1.3). Catalysed by glutamate dehydrogenase (NAD(P)+): glud1b, glud1a.
* CO2 => HCO3-. HCO3- + H+ <=> CO2 + H2O (R10092, EC 4.2.1.1). Catalysed by carbonic anhydrase: car15 (109626176), ca8 (109638325), ca5a (109640732); carbonic anhydrase 2: cahz (109639467), 109639638; carbonic anhydrase 4: ca15b (109627146), ca4a (109628366), ca4b (109630175), ca4c (109635710), 109642324, 109642327.

This pathway is Nitrogen metabolism - Paralichthys olivaceus (Japanese flounder).
KEGG pathway pov00910
Class: Metabolism > Energy metabolism
